MapMan bin: Multi-process regulation > RAM (Regulation of Ace2 and Morphogenesis) signalling > scaffold component (MO25)
Species: Tripterygium wilfordii
Database: MapMan bin assignment (PLAZA 5.0)
Identifier: 27.12.4
Parent bin: Multi-process regulation > RAM (Regulation of Ace2 and Morphogenesis) signalling

Genes assigned to this bin (5):
- TWI75G0293
- TWI73G0028
- TWI36G1216
- TWI53G1620
- TWI63G1802
